A KEGG organism pathway
Organism: Klebsiella ornithinolytica S12 (Prokaryotes > Bacteria > Enterobacteria > Klebsiella)
The steps and any description are KEGG's general ones. This genome's genes are matched to them by orthology.

Reaction sequence 1:
Step 1: Acetyl-CoA + Oxaloacetate <=> Citrate. Citrate + CoA <=> Acetyl-CoA + H2O + Oxaloacetate (R00351, EC 2.3.3.1). Catalysed by citrate synthase: gltA (TE10_09455), gltA (TE10_14250).
Step 2: Citrate <=> Isocitrate. Citrate <=> cis-Aconitate + H2O (R01325, EC 4.2.1.3). Catalysed by aconitate hydratase: TE10_12540; aconitate hydratase 2 / 2-methylisocitrate dehydratase: TE10_06370, TE10_13750. Then: Isocitrate <=> cis-Aconitate + H2O (R01900, EC 4.2.1.3). Catalysed by aconitate hydratase: TE10_12540; aconitate hydratase 2 / 2-methylisocitrate dehydratase: TE10_06370, TE10_13750. Alternatively: Citrate <=> Isocitrate (R01324, EC 4.2.1.3). Catalysed by aconitate hydratase: TE10_12540; aconitate hydratase 2 / 2-methylisocitrate dehydratase: TE10_06370, TE10_13750.
Step 3: Isocitrate => 2-Oxoglutarate. Isocitrate + NADP+ <=> Oxalosuccinate + NADPH + H+ (R01899, EC 1.1.1.42). Catalysed by isocitrate dehydrogenase: TE10_11610. Then: Oxalosuccinate <=> 2-Oxoglutarate + CO2 (R00268, EC 1.1.1.42). Catalysed by isocitrate dehydrogenase: TE10_11610. Alternatively: Isocitrate + NADP+ <=> 2-Oxoglutarate + CO2 + NADPH + H+ (R00267, EC 1.1.1.42). Catalysed by isocitrate dehydrogenase: TE10_11610.
Step 4: 2-Oxoglutarate + Enzyme N6-(lipoyl)lysine => [Dihydrolipoyllysine-residue succinyltransferase] S-succinyldihydrolipoyllysine. 2-Oxoglutarate + Thiamin diphosphate <=> 3-Carboxy-1-hydroxypropyl-ThPP + CO2 (R00621, EC 1.2.4.2). Catalysed by 2-oxoglutarate dehydrogenase E1 component: TE10_09480. Then: 3-Carboxy-1-hydroxypropyl-ThPP + Enzyme N6-(lipoyl)lysine <=> [Dihydrolipoyllysine-residue succinyltransferase] S-succinyldihydrolipoyllysine + Thiamin diphosphate (R03316, EC 1.2.4.2). Catalysed by 2-oxoglutarate dehydrogenase E1 component: TE10_09480. Alternatively: 2-Oxoglutarate + Enzyme N6-(lipoyl)lysine <=> [Dihydrolipoyllysine-residue succinyltransferase] S-succinyldihydrolipoyllysine + CO2 (R01700, EC 1.2.4.2). Catalysed by 2-oxoglutarate dehydrogenase E1 component: TE10_09480.
Step 5: [Dihydrolipoyllysine-residue succinyltransferase] S-succinyldihydrolipoyllysine <=> Succinyl-CoA + Enzyme N6-(dihydrolipoyl)lysine. Succinyl-CoA + Enzyme N6-(dihydrolipoyl)lysine <=> CoA + [Dihydrolipoyllysine-residue succinyltransferase] S-succinyldihydrolipoyllysine (R02570, EC 2.3.1.61). Catalysed by 2-oxoglutarate dehydrogenase E2 component (dihydrolipoamide succinyltransferase): TE10_09485.
Step 6: Enzyme N6-(dihydrolipoyl)lysine <=> Enzyme N6-(lipoyl)lysine. Enzyme N6-(dihydrolipoyl)lysine + NAD+ <=> Enzyme N6-(lipoyl)lysine + NADH + H+ (R07618, EC 1.8.1.4). Catalysed by dihydrolipoyl dehydrogenase: TE10_06350, TE10_14415.
Step 7: Succinyl-CoA <=> Succinate. ATP + Succinate + CoA <=> ADP + Orthophosphate + Succinyl-CoA (R00405, EC 6.2.1.5). Catalysed by succinyl-CoA synthetase alpha subunit: TE10_09495; succinyl-CoA synthetase beta subunit: sucC (TE10_09490).
Step 8: Succinate <=> Fumarate. Quinone + Succinate <=> Hydroquinone + Fumarate (R02164, EC 1.3.5.1). Catalysed by succinate dehydrogenase flavoprotein subunit: sdhA (TE10_09470); succinate dehydrogenase iron-sulfur subunit: sdhB (TE10_09475); succinate dehydrogenase cytochrome b subunit: sdhC (TE10_09460); succinate dehydrogenase membrane anchor subunit: sdhD (TE10_09465); succinate dehydrogenase flavoprotein subunit: TE10_04300; succinate dehydrogenase iron-sulfur subunit: TE10_04295; succinate dehydrogenase subunit C: TE10_04290; succinate dehydrogenase subunit D: TE10_04285.
Step 9: Fumarate <=> (S)-Malate. (S)-Malate <=> Fumarate + H2O (R01082, EC 4.2.1.2). Catalysed by fumarate hydratase D: TE10_17200; fumarate hydratase, class I: TE10_15850, TE10_15990; fumarate hydratase, class II: fumC (TE10_15985).
Step 10: (S)-Malate => Oxaloacetate. (S)-Malate + NAD+ <=> Oxaloacetate + NADH + H+ (R00342, EC 1.1.1.37). Catalysed by malate dehydrogenase: TE10_25170. Alternatively: (S)-Malate + Quinone <=> Oxaloacetate + Hydroquinone (R00361, EC 1.1.5.4). Catalysed by malate dehydrogenase (quinone): TE10_15815, TE10_20015.

Reaction sequence 2:
Step 1: Pyruvate + Thiamin diphosphate => 2-(alpha-Hydroxyethyl)thiamine diphosphate. Pyruvate + Thiamin diphosphate <=> 2-(alpha-Hydroxyethyl)thiamine diphosphate + CO2 (R00014, EC 1.2.4.1). Catalysed by pyruvate dehydrogenase E1 component: aceE (TE10_06340).
Step 2: 2-(alpha-Hydroxyethyl)thiamine diphosphate + Enzyme N6-(lipoyl)lysine <=> [Dihydrolipoyllysine-residue acetyltransferase] S-acetyldihydrolipoyllysine + Thiamin diphosphate (R03270, EC 1.2.4.1). Catalysed by pyruvate dehydrogenase E1 component: aceE.
Step 3: [Dihydrolipoyllysine-residue acetyltransferase] S-acetyldihydrolipoyllysine <=> Acetyl-CoA + Enzyme N6-(dihydrolipoyl)lysine. Acetyl-CoA + Enzyme N6-(dihydrolipoyl)lysine <=> CoA + [Dihydrolipoyllysine-residue acetyltransferase] S-acetyldihydrolipoyllysine (R02569, EC 2.3.1.12). Catalysed by pyruvate dehydrogenase E2 component (dihydrolipoyllysine-residue acetyltransferase): aceF (TE10_06345), TE10_14420.
* Alternative to steps 1-3: Pyruvate => Acetyl-CoA. Pyruvate + CoA + NAD+ <=> Acetyl-CoA + CO2 + NADH + H+ (R00209, EC 1.2.1.104). Catalysed by pyruvate dehydrogenase E1 component: aceE; dihydrolipoyl dehydrogenase: TE10_06350, TE10_14415; pyruvate dehydrogenase E2 component (dihydrolipoyllysine-residue acetyltransferase): aceF, TE10_14420. Alternatively: 2 Reduced ferredoxin + Acetyl-CoA + CO2 + 2 H+ <=> 2 Oxidized ferredoxin + Pyruvate + CoA (R01196, EC 1.2.7.1). Catalysed by pyruvate-ferredoxin/flavodoxin oxidoreductase: TE10_12890, TE10_14785. Alternatively: Pyruvate + CoA + Oxidized flavodoxin <=> Acetyl-CoA + CO2 + Reduced flavodoxin (R10866, EC 1.2.8.1). Catalysed by pyruvate-ferredoxin/flavodoxin oxidoreductase: TE10_12890, TE10_14785.
Step 4: Enzyme N6-(dihydrolipoyl)lysine <=> Enzyme N6-(lipoyl)lysine. Reaction R07618 (TE10_06350, TE10_14415), as in step 6 of reaction sequence 1.

Further reactions:
* Oxaloacetate => Phosphoenolpyruvate. ATP + Oxaloacetate <=> ADP + Phosphoenolpyruvate + CO2 (R00341, EC 4.1.1.49). Catalysed by phosphoenolpyruvate carboxykinase (ATP): TE10_00465, TE10_17880.

Compounds on the reference map, across all species:
Pyruvate; Acetyl-CoA; 2-Oxoglutarate; Oxaloacetate; Succinate; Thiamin diphosphate; Phosphoenolpyruvate; Succinyl-CoA; Fumarate; (S)-Malate; Citrate; Isocitrate; cis-Aconitate; 2-(alpha-Hydroxyethyl)thiamine diphosphate; Oxalosuccinate; 3-Carboxy-1-hydroxypropyl-ThPP; Enzyme N6-(lipoyl)lysine; Enzyme N6-(dihydrolipoyl)lysine; [Dihydrolipoyllysine-residue succinyltransferase] S-succinyldihydrolipoyllysine; [Dihydrolipoyllysine-residue acetyltransferase] S-acetyldihydrolipoyllysine

This pathway is Citrate cycle (TCA cycle) - Klebsiella ornithinolytica S12.
KEGG pathway ron00020
Class: Metabolism > Carbohydrate metabolism

The citrate cycle (TCA cycle, Krebs cycle) is an important aerobic pathway for the final steps of the oxidation of carbohydrates and fatty acids. The cycle starts with acetyl-CoA, the activated form of acetate, derived from glycolysis and pyruvate oxidation for carbohydrates and from beta oxidation of fatty acids. The two-carbon acetyl group in acetyl-CoA is transferred to the four-carbon compound of oxaloacetate to form the six-carbon compound of citrate. In a series of reactions two carbons in citrate are oxidized to CO2 and the reaction pathway supplies NADH for use in the oxidative phosphorylation and other metabolic processes. The pathway also supplies important precursor metabolites including 2-oxoglutarate. At the end of the cycle the remaining four-carbon part is transformed back to oxaloacetate. According to the genome sequence data, many organisms seem to lack genes for the full cycle, but contain genes for specific segments.

Modules complete in this genome:
* Citrate cycle, first carbon oxidation, oxaloacetate => 2-oxoglutarate (M00010)
* Citrate cycle, second carbon oxidation, 2-oxoglutarate => oxaloacetate (M00011)
* Gluconeogenesis, oxaloacetate => fructose-6P (M00003)
* Citrate cycle (TCA cycle, Krebs cycle) (M00009)
* Pyruvate oxidation, pyruvate => acetyl-CoA (M00307)

Related pathways:
* Glycolysis / Gluconeogenesis; Ascorbate and aldarate metabolism; Fatty acid biosynthesis; Fatty acid degradation; Oxidative phosphorylation; Arginine biosynthesis; Alanine, aspartate and glutamate metabolism; Valine, leucine and isoleucine degradation; Tyrosine metabolism; D-Amino acid metabolism; Glyoxylate and dicarboxylate metabolism
